Nucleotide excision repair - Bradyrhizobium roseum
KEGG pathway bros03420
Organism: Bradyrhizobium roseum (Prokaryotes > Bacteria > Alphaproteobacteria > Bradyrhizobium)
Derived from the reference map by orthology, which does not show that the pathway is active here.
Only part of this genome's gene assignments is listed here.
Class: Genetic Information Processing > Replication and repair

[Genes]
* ligA (QUH67_28230): DNA ligase (NAD+) [K01972; EC 6.5.1.2]
* polA (QUH67_32595): DNA polymerase I [K02335; EC 2.7.7.7]
* uvrA (QUH67_17275): excinuclease ABC subunit A [K03701]
* uvrB (QUH67_29730): excinuclease ABC subunit B [K03702]
* uvrC (QUH67_29960): excinuclease ABC subunit C [K03703]
* mfd (QUH67_17600): transcription-repair coupling factor (superfamily II helicase) [K03723; EC 5.6.2.4]
